S-adenosyl-L-methionine biosynthesis in Kineobactrum sediminis

Class: Amino-acid biosynthesis. Proteins placed by automatic annotation (unreviewed entries).

Sub-pathway: S-adenosyl-L-methionine from L-methionine
Step 1 of 1: methionine adenosyltransferase (EC 2.5.1.6). Genes: metK (CWI75_04000, A0A2N5Y553)
  L-methionine + ATP + H2O = S-adenosyl-L-methionine + phosphate + diphosphate [RHEA:21080]
